L-lysine biosynthesis via DAP pathway in Flavobacterium xanthum

Class: Amino-acid biosynthesis. Proteins placed by automatic annotation (unreviewed entries).

Sub-pathway: (S)-tetrahydrodipicolinate from L-aspartate
Step 1 of 4: aspartate kinase (EC 2.7.2.4). Genes: SAMN05443669_100872 (A0A1M7B4D7)
  L-aspartate + ATP = 4-phospho-L-aspartate + ADP [RHEA:23776]
Step 1 of 4: aspartate kinase (EC 2.7.2.4); homoserine dehydrogenase (EC 1.1.1.3). Genes: SAMN05443669_101754 (A0A1M7EL20), SAMN05443669_104210 (A0A1M7JH13)
  L-aspartate + ATP = 4-phospho-L-aspartate + ADP [RHEA:23776]
  L-homoserine + NAD(+) = L-aspartate 4-semialdehyde + NADH + H(+) [RHEA:15757]
  L-homoserine + NADP(+) = L-aspartate 4-semialdehyde + NADPH + H(+) [RHEA:15761]
Step 2 of 4: aspartate-semialdehyde dehydrogenase (EC 1.2.1.11). Genes: asd (SAMN05443669_10617, A0A1M7L3A3)
  L-aspartate 4-semialdehyde + phosphate + NADP(+) = 4-phospho-L-aspartate + NADPH + H(+) [RHEA:24284]
Step 3 of 4: 4-hydroxy-tetrahydrodipicolinate synthase (EC 4.3.3.7). Genes: dapA (SAMN05443669_101336, A0A1M7D910)
  L-aspartate 4-semialdehyde + pyruvate = (2S,4S)-4-hydroxy-2,3,4,5-tetrahydrodipicolinate + H2O + H(+) [RHEA:34171]
Step 4 of 4: 4-hydroxy-tetrahydrodipicolinate reductase (EC 1.17.1.8). Genes: dapB (SAMN05443669_100152, A0A1M6WVT6)
  (S)-2,3,4,5-tetrahydrodipicolinate + NADP(+) + H2O = (2S,4S)-4-hydroxy-2,3,4,5-tetrahydrodipicolinate + NADPH + H(+) [RHEA:35331]
  (S)-2,3,4,5-tetrahydrodipicolinate + NAD(+) + H2O = (2S,4S)-4-hydroxy-2,3,4,5-tetrahydrodipicolinate + NADH + H(+) [RHEA:35323]

Sub-pathway: DL-2,6-diaminopimelate from LL-2,6-diaminopimelate
Step 1 of 1: diaminopimelate epimerase (EC 5.1.1.7). Genes: dapF (SAMN05443669_101863, A0A1M7EWX1)
  (2S,6S)-2,6-diaminopimelate = meso-2,6-diaminopimelate [RHEA:15393]

Sub-pathway: L-lysine from DL-2,6-diaminopimelate
Step 1 of 1: diaminopimelate decarboxylase (EC 4.1.1.20). Genes: lysA (SAMN05443669_102832, A0A1M7HHB8)
  meso-2,6-diaminopimelate + H(+) = L-lysine + CO2 [RHEA:15101]
